L-valine biosynthesis in Metschnikowia bicuspidata var. bicuspidata NRRL YB-4993

Class: Amino-acid biosynthesis. Proteins placed by automatic annotation (unreviewed entries).

Sub-pathway: L-valine from pyruvate
Step 1 of 4: acetolactate synthase (EC 2.2.1.6). Genes: METBIDRAFT_13053 (A0A1A0H805)
  2 pyruvate + H(+) = (2S)-2-acetolactate + CO2 [RHEA:25249]
Step 3 of 4: dihydroxy-acid dehydratase (EC 4.2.1.9). Genes: METBIDRAFT_38629 (A0A1A0HGY2)
  (2R,3R)-2,3-dihydroxy-3-methylpentanoate = (S)-3-methyl-2-oxopentanoate + H2O [RHEA:27694]
  (2R)-2,3-dihydroxy-3-methylbutanoate = 3-methyl-2-oxobutanoate + H2O [RHEA:24809]

Not placed at a step:
Other members. Genes: METBIDRAFT_32547 (A0A1A0H992), METBIDRAFT_77094 (A0A1A0HJT6)
